DNA replication in Aphanomyces invadans

Class: Genetic information processing. Proteins placed by automatic annotation (unreviewed entries).

Member: ribonucleoside-diphosphate reductase (EC 1.17.4.1). Genes: DYB32_001478 (A0A418B698)
  a 2'-deoxyribonucleoside 5'-diphosphate + [thioredoxin]-disulfide + H2O = a ribonucleoside 5'-diphosphate + [thioredoxin]-dithiol [RHEA:23252]
